L-lysine biosynthesis via DAP pathway in Prauserella shujinwangii

Class: Amino-acid biosynthesis. Proteins placed by automatic annotation (unreviewed entries).

Sub-pathway: (S)-tetrahydrodipicolinate from L-aspartate
Step 1 of 4: aspartate kinase (EC 2.7.2.4). Genes: B0I33_111263 (A0A2T0LNH9), B0I33_10660 (A0A2T0LTD4)
  L-aspartate + ATP = 4-phospho-L-aspartate + ADP [RHEA:23776]
Step 2 of 4: aspartate-semialdehyde dehydrogenase (EC 1.2.1.11). Genes: asd (B0I33_111264, A0A2T0LNL2)
  L-aspartate 4-semialdehyde + phosphate + NADP(+) = 4-phospho-L-aspartate + NADPH + H(+) [RHEA:24284]
Step 3 of 4: 4-hydroxy-tetrahydrodipicolinate synthase (EC 4.3.3.7). Genes: dapA (B0I33_101223, A0A2T0M2X1), dapA (B0I33_101562, A0A2T0M3S8)
  L-aspartate 4-semialdehyde + pyruvate = (2S,4S)-4-hydroxy-2,3,4,5-tetrahydrodipicolinate + H2O + H(+) [RHEA:34171]
Step 4 of 4: 4-hydroxy-tetrahydrodipicolinate reductase (EC 1.17.1.8). Genes: dapB (B0I33_101208, A0A2T0M2S6)
  (S)-2,3,4,5-tetrahydrodipicolinate + NAD(+) + H2O = (2S,4S)-4-hydroxy-2,3,4,5-tetrahydrodipicolinate + NADH + H(+) [RHEA:35323]
  (S)-2,3,4,5-tetrahydrodipicolinate + NADP(+) + H2O = (2S,4S)-4-hydroxy-2,3,4,5-tetrahydrodipicolinate + NADPH + H(+) [RHEA:35331]

Sub-pathway: LL-2,6-diaminopimelate from (S)-tetrahydrodipicolinate (succinylase route)
Step 1 of 3: 2,3,4,5-tetrahydropyridine-2,6-dicarboxylate N-succinyltransferase (EC 2.3.1.117). Genes: dapD (B0I33_112147, A0A2T0LMG4)
  (S)-2,3,4,5-tetrahydrodipicolinate + succinyl-CoA + H2O = (S)-2-succinylamino-6-oxoheptanedioate + CoA [RHEA:17325]

Sub-pathway: DL-2,6-diaminopimelate from LL-2,6-diaminopimelate
Step 1 of 1: diaminopimelate epimerase (EC 5.1.1.7). Genes: dapF (B0I33_10716, A0A2T0LRY6)
  (2S,6S)-2,6-diaminopimelate = meso-2,6-diaminopimelate [RHEA:15393]

Sub-pathway: L-lysine from DL-2,6-diaminopimelate
Step 1 of 1: diaminopimelate decarboxylase (EC 4.1.1.20). Genes: lysA (B0I33_103245, A0A2T0LYL6)
  meso-2,6-diaminopimelate + H(+) = L-lysine + CO2 [RHEA:15101]
